N-acetylmuramate degradation in Paraglaciecola polaris LMG 21857

Class: Amino-sugar metabolism. Proteins placed by automatic annotation (unreviewed entries).

Member: N-acetylmuramic acid 6-phosphate etherase (EC 4.2.1.126). Genes: murQ (GPLA_2107, K6ZRT1)
  N-acetyl-D-muramate 6-phosphate + H2O = N-acetyl-D-glucosamine 6-phosphate + (R)-lactate [RHEA:26410]
